Nicotinate and nicotinamide metabolism - Aliiglaciecola sp. LCG003
KEGG pathway alii00760
Organism: Aliiglaciecola sp. LCG003 (Prokaryotes > Bacteria > other Gammaproteobacteria > Aliiglaciecola)
Derived from the reference map by orthology, which does not show that the pathway is active here.
Class: Metabolism > Metabolism of cofactors and vitamins

[NAD biosynthesis, aspartate => quinolinate => NAD (module M00115, complete in this genome)]
1. L-Aspartate => Iminoaspartate. L-Aspartate + Oxygen <=> Iminoaspartate + Hydrogen peroxide (R00481, EC 1.4.3.16). Catalysed by L-aspartate oxidase: nadB (QR722_05450).
2. Iminoaspartate => Quinolinate. Quinolinate + 2 H2O + Orthophosphate <=> Iminoaspartate + Glycerone phosphate (R04292, EC 2.5.1.72). Catalysed by quinolinate synthase: nadA (QR722_12190).
3. Quinolinate => Nicotinate D-ribonucleotide. Nicotinate D-ribonucleotide + Diphosphate + CO2 <=> Quinolinate + 5-Phospho-alpha-D-ribose 1-diphosphate (R03348, EC 2.4.2.19). Catalysed by nicotinate-nucleotide pyrophosphorylase (carboxylating): nadC (QR722_03985).
4. Nicotinate D-ribonucleotide <=> Deamino-NAD+. ATP + Nicotinate D-ribonucleotide <=> Diphosphate + Deamino-NAD+ (R03005, EC 2.7.7.18). Catalysed by nicotinate-nucleotide adenylyltransferase: QR722_06710.
5. Deamino-NAD+ => NAD+. ATP + Deamino-NAD+ + Ammonia <=> AMP + Diphosphate + NAD+ (R00189, EC 6.3.1.5). Catalysed by NAD+ synthase: nadE (QR722_05415). Alternatively: ATP + Deamino-NAD+ + L-Glutamine + H2O <=> AMP + Diphosphate + NAD+ + L-Glutamate (R00257, EC 6.3.5.1). Catalysed by NAD+ synthase (glutamine-hydrolysing): nadE (QR722_07550).

[Further reactions]
- Succinate semialdehyde => Succinate. Succinate semialdehyde + NAD+ + H2O <=> Succinate + NADH + H+ (R00713, EC 1.2.1.16). Catalysed by succinate-semialdehyde dehydrogenase / glutarate-semialdehyde dehydrogenase: QR722_02630, QR722_03400.
- Succinate semialdehyde => Succinate. Succinate semialdehyde + NADP+ + H2O <=> Succinate + NADPH + H+ (R00714, EC 1.2.1.16, 1.2.1.79). Catalysed by succinate-semialdehyde dehydrogenase / glutarate-semialdehyde dehydrogenase: QR722_02630, QR722_03400.
- Nicotinate D-ribonucleotide => Nicotinate D-ribonucleoside. Nicotinate D-ribonucleotide + H2O <=> Nicotinate D-ribonucleoside + Orthophosphate (R03346, EC 3.1.3.5). Catalysed by 5'-nucleotidase: QR722_03295; 5'/3'-nucleotidase: surE (QR722_17195).
- Deamino-NAD+ => Nicotinate D-ribonucleotide. Deamino-NAD+ + H2O <=> AMP + Nicotinate D-ribonucleotide (R03004, EC 3.6.1.22, 3.6.1.9). Catalysed by NAD+ diphosphatase: nudC (QR722_01720); nucleoside triphosphate diphosphatase: mazG (QR722_15405).
- NAD+ => Nicotinamide D-ribonucleotide. NAD+ + H2O <=> AMP + Nicotinamide D-ribonucleotide (R00103, EC 3.6.1.22, 3.6.1.9). Catalysed by NAD+ diphosphatase: nudC; nucleoside triphosphate diphosphatase: mazG.
- Nicotinamide D-ribonucleotide <=> NAD+. ATP + Nicotinamide D-ribonucleotide <=> Diphosphate + NAD+ (R00137, EC 2.7.7.18). Catalysed by nicotinate-nucleotide adenylyltransferase: QR722_06710.
- NAD+ => NADP+. ATP + NAD+ <=> ADP + NADP+ (R00104, EC 2.7.1.23). Catalysed by NAD+ kinase: nadK (QR722_11860).
- NAD+ => Nicotinamide. NAD+ + Histone N6-acetyl-L-lysine + H2O <=> Nicotinamide + Histone-L-lysine + O-Acetyl-ADP-ribose + H+ (R10633, EC 2.3.1.286). Catalysed by NAD-dependent protein deacetylase/lipoamidase: cobB (QR722_09445).
- NAD+ => Nicotinamide. NAD+ + Protein N6-acetyl-L-lysine + H2O <=> Nicotinamide + Protein lysine + O-Acetyl-ADP-ribose + H+ (R10634, EC 2.3.1.286). Catalysed by NAD-dependent protein deacetylase/lipoamidase: cobB.
- Nicotinamide D-ribonucleotide => Nicotinate D-ribonucleotide. Nicotinamide D-ribonucleotide + H2O <=> Nicotinate D-ribonucleotide + Ammonia (R02322, EC 3.5.1.42). Catalysed by nicotinamide-nucleotide amidase: QR722_14865.
- Nicotinamide D-ribonucleotide => Nicotinamide-beta-riboside. Nicotinamide D-ribonucleotide + H2O <=> Nicotinamide-beta-riboside + Orthophosphate (R02323, EC 3.1.3.5). Catalysed by 5'-nucleotidase: QR722_03295; 5'/3'-nucleotidase: surE.

[Modules complete in this genome]
- NAD biosynthesis, aspartate => quinolinate => NAD (M00115)
